L-lysine biosynthesis via DAP pathway in Lophiostoma macrostomum CBS 122681

Class: Amino-acid biosynthesis. Proteins placed by automatic annotation (unreviewed entries).

Sub-pathway: (S)-tetrahydrodipicolinate from L-aspartate
Step 2 of 4: aspartate-semialdehyde dehydrogenase (EC 1.2.1.11). Genes: K491DRAFT_694248 (A0A6A6T2M8)
  L-aspartate 4-semialdehyde + phosphate + NADP(+) = 4-phospho-L-aspartate + NADPH + H(+) [RHEA:24284]

Sub-pathway: LL-2,6-diaminopimelate from (S)-tetrahydrodipicolinate (succinylase route)
Step 3 of 3: succinyl-diaminopimelate desuccinylase (EC 3.5.1.18). Genes: K491DRAFT_671354 (A0A6A6SJE6)
  N-succinyl-(2S,6S)-2,6-diaminopimelate + H2O = (2S,6S)-2,6-diaminopimelate + succinate [RHEA:22608]
